ecModel_batch_improved (Yeast-Species-GEMs, ec_Kluyveromyces_lactis_GEM): Inositol phosphate metabolism (part 1 of 2)
Organism: Kluyveromyces lactis
184 reactions and 16 genes.

1. myo-inositol-1-phosphate synthase (r_0758), EC 5.5.1.4
   D-glucose 6-phosphate -> 1D-myo-inositol 1-phosphate  (cytoplasm)
   Genes: Q6CQK5_KLULA

2. phosphatidylinositol 4-kinase (1-16:0, 2-16:1), vacuolar membrane (r_2828), EC 2.7.1.67
   1-phosphatidyl-1D-myo-inositol (1-16:0, 2-16:1) + ATP -> H+ + ADP + 1-phosphatidyl-1D-myo-inositol 4-phosphate (1-16:0, 2-16:1)  (vacuolar membrane)
   Genes: Q6CK27_KLULA

3. phosphatidylinositol 4-kinase (1-16:1, 2-16:1), vacuolar membrane (r_2829), EC 2.7.1.67
   ATP + 1-phosphatidyl-1D-myo-inositol (1-16:1, 2-16:1) -> H+ + ADP + 1-phosphatidyl-1D-myo-inositol 4-phosphate (1-16:1, 2-16:1)  (vacuolar membrane)
   Genes: Q6CK27_KLULA

4. phosphatidylinositol 4-kinase (1-18:0, 2-16:1), vacuolar membrane (r_2830), EC 2.7.1.67
   ATP + 1-phosphatidyl-1D-myo-inositol (1-18:0, 2-16:1) -> H+ + ADP + 1-phosphatidyl-1D-myo-inositol 4-phosphate (1-18:0, 2-16:1)  (vacuolar membrane)
   Genes: Q6CK27_KLULA

5. phosphatidylinositol 4-kinase (1-18:1, 2-16:1), vacuolar membrane (r_2831), EC 2.7.1.67
   ATP + 1-phosphatidyl-1D-myo-inositol (1-18:1, 2-16:1) -> H+ + ADP + 1-phosphatidyl-1D-myo-inositol 4-phosphate (1-18:1, 2-16:1)  (vacuolar membrane)
   Genes: Q6CK27_KLULA

6. phosphatidylinositol 4-kinase (1-16:0, 2-18:1), vacuolar membrane (r_2832), EC 2.7.1.67
   ATP + 1-phosphatidyl-1D-myo-inositol (1-16:0, 2-18:1) -> H+ + ADP + 1-phosphatidyl-1D-myo-inositol 4-phosphate (1-16:0, 2-18:1)  (vacuolar membrane)
   Genes: Q6CK27_KLULA

7. phosphatidylinositol 4-kinase (1-16:1, 2-18:1), vacuolar membrane (r_2833), EC 2.7.1.67
   ATP + 1-phosphatidyl-1D-myo-inositol (1-16:1, 2-18:1) -> H+ + ADP + 1-phosphatidyl-1D-myo-inositol 4-phosphate (1-16:1, 2-18:1)  (vacuolar membrane)
   Genes: Q6CK27_KLULA

8. phosphatidylinositol 4-kinase (1-18:0, 2-18:1), vacuolar membrane (r_2834), EC 2.7.1.67
   ATP + 1-phosphatidyl-1D-myo-inositol (1-18:0, 2-18:1) -> H+ + ADP + 1-phosphatidyl-1D-myo-inositol 4-phosphate (1-18:0, 2-18:1)  (vacuolar membrane)
   Genes: Q6CK27_KLULA

9. phosphatidylinositol 4-kinase (1-18:1, 2-18:1), vacuolar membrane (r_2835), EC 2.7.1.67
   ATP + 1-phosphatidyl-1D-myo-inositol (1-18:1, 2-18:1) -> H+ + ADP + 1-phosphatidyl-1D-myo-inositol 4-phosphate (1-18:1, 2-18:1)  (vacuolar membrane)
   Genes: Q6CK27_KLULA

10. phosphatidylinositol 4-kinase (1-16:0, 2-16:1), nucleus (r_2844), EC 2.7.1.67
   ATP + 1-phosphatidyl-1D-myo-inositol (1-16:0, 2-16:1) -> ADP + H+ + 1-phosphatidyl-1D-myo-inositol 4-phosphate (1-16:0, 2-16:1)  (nucleus)
   Genes: Q6CUT6_KLULA

11. PI 4-P 5-kinase (1-16:0, 2-16:1), nucleus (r_2860), EC 2.7.1.68
   ATP + 1-phosphatidyl-1D-myo-inositol 4-phosphate (1-16:0, 2-16:1) -> ADP + H+ + 1-phosphatidyl-1D-myo-inositol 4,5-bisphosphate (1-16:0, 2-16:1)  (nucleus)
   Genes: Q6CY01_KLULA

12. PI 4,5-P2 phospholipase C (1-16:0, 2-16:1), nucleus (No1) (r_3090No1)
   H2O [nucleus] + 1-phosphatidyl-1D-myo-inositol 4,5-bisphosphate (1-16:0, 2-16:1) [nucleus] + 3.2023e-07 prot_Q6CSI9 [cytoplasm] -> 1D-myo-inositol 1,4,5-trisphosphate [nucleus] + H+ [nucleus] + diglyceride (1-16:0, 2-16:1) [nucleus]
   Genes: Q6CSI9_KLULA

13. inositol-1,4,5-triphosphate 6-kinase, nucleus (No1) (r_0574No1)
   1D-myo-inositol 1,4,5-trisphosphate [nucleus] + ATP [nucleus] + H+ [nucleus] + 7.8468e-07 prot_Q6CQF9 [cytoplasm] -> 1D-myo-inositol 1,4,5,6-tetrakisphosphate [nucleus] + ADP [nucleus]
   Genes: Q6CQF9_KLULA

14. inositol-1,4,5,6- tetrakisphosphate 3-kinase, nucleus (No1) (r_0573No1)
   1D-myo-inositol 1,4,5,6-tetrakisphosphate [nucleus] + ATP [nucleus] + H+ [nucleus] + 7.8468e-07 prot_Q6CQF9 [cytoplasm] -> ADP [nucleus] + myo-inositol 1,3,4,5,6-pentakisphosphate [nucleus]
   Genes: Q6CQF9_KLULA

15. inositol-1,3,4,5,6-pentakisphosphate 2-kinase (No1) (r_0571No1)
   ATP [nucleus] + H+ [nucleus] + myo-inositol 1,3,4,5,6-pentakisphosphate [nucleus] + 0.00037844 prot_Q6CNG8 [cytoplasm] -> ADP [nucleus] + myo-inositol hexakisphosphate [nucleus]
   Genes: IPK1 [IPK1_KLULA]

16. inositol-1,4,5-trisphosphate 3-kinase, nucleus (No1) (r_0575No1)
   1D-myo-inositol 1,4,5-trisphosphate [nucleus] + ATP [nucleus] + H+ [nucleus] + 7.8468e-07 prot_Q6CQF9 [cytoplasm] -> 1D-myo-inositol 1,3,4,5-tetrakisphosphate [nucleus] + ADP [nucleus]
   Genes: Q6CQF9_KLULA

17. inositol-1,3,4,5-triphosphate 6-kinase, nucleus (No1) (r_0572No1)
   1D-myo-inositol 1,3,4,5-tetrakisphosphate [nucleus] + ATP [nucleus] + H+ [nucleus] + 7.8468e-07 prot_Q6CQF9 [cytoplasm] -> ADP [nucleus] + myo-inositol 1,3,4,5,6-pentakisphosphate [nucleus]
   Genes: Q6CQF9_KLULA

18. phosphatidylinositol 4-kinase (1-16:1, 2-16:1), nucleus (r_2845), EC 2.7.1.67
   ATP + 1-phosphatidyl-1D-myo-inositol (1-16:1, 2-16:1) -> ADP + H+ + 1-phosphatidyl-1D-myo-inositol 4-phosphate (1-16:1, 2-16:1)  (nucleus)
   Genes: Q6CUT6_KLULA

19. PI 4-P 5-kinase (1-16:1, 2-16:1), nucleus (r_2861), EC 2.7.1.68
   ATP + 1-phosphatidyl-1D-myo-inositol 4-phosphate (1-16:1, 2-16:1) -> ADP + H+ + 1-phosphatidyl-1D-myo-inositol 4,5-bisphosphate (1-16:1, 2-16:1)  (nucleus)
   Genes: Q6CY01_KLULA

20. PI 4,5-P2 phospholipase C (1-16:1, 2-16:1), nucleus (No1) (r_3091No1)
   H2O [nucleus] + 1-phosphatidyl-1D-myo-inositol 4,5-bisphosphate (1-16:1, 2-16:1) [nucleus] + 3.2023e-07 prot_Q6CSI9 [cytoplasm] -> 1D-myo-inositol 1,4,5-trisphosphate [nucleus] + H+ [nucleus] + diglyceride (1-16:1, 2-16:1) [nucleus]
   Genes: Q6CSI9_KLULA

21. phosphatidylinositol 4-kinase (1-18:0, 2-16:1), nucleus (r_2846), EC 2.7.1.67
   ATP + 1-phosphatidyl-1D-myo-inositol (1-18:0, 2-16:1) -> ADP + H+ + 1-phosphatidyl-1D-myo-inositol 4-phosphate (1-18:0, 2-16:1)  (nucleus)
   Genes: Q6CUT6_KLULA

22. PI 4-P 5-kinase (1-18:0, 2-16:1), nucleus (r_2862), EC 2.7.1.68
   ATP + 1-phosphatidyl-1D-myo-inositol 4-phosphate (1-18:0, 2-16:1) -> ADP + H+ + 1-phosphatidyl-1D-myo-inositol 4,5-bisphosphate (1-18:0, 2-16:1)  (nucleus)
   Genes: Q6CY01_KLULA

23. PI 4,5-P2 phospholipase C (1-18:0, 2-16:1), nucleus (No1) (r_3092No1)
   H2O [nucleus] + 1-phosphatidyl-1D-myo-inositol 4,5-bisphosphate (1-18:0, 2-16:1) [nucleus] + 3.2023e-07 prot_Q6CSI9 [cytoplasm] -> 1D-myo-inositol 1,4,5-trisphosphate [nucleus] + H+ [nucleus] + diglyceride (1-18:0, 2-16:1) [nucleus]
   Genes: Q6CSI9_KLULA

24. phosphatidylinositol 4-kinase (1-18:1, 2-16:1), nucleus (r_2847), EC 2.7.1.67
   ATP + 1-phosphatidyl-1D-myo-inositol (1-18:1, 2-16:1) -> ADP + H+ + 1-phosphatidyl-1D-myo-inositol 4-phosphate (1-18:1, 2-16:1)  (nucleus)
   Genes: Q6CUT6_KLULA

25. PI 4-P 5-kinase (1-18:1, 2-16:1), nucleus (r_2863), EC 2.7.1.68
   ATP + 1-phosphatidyl-1D-myo-inositol 4-phosphate (1-18:1, 2-16:1) -> ADP + H+ + 1-phosphatidyl-1D-myo-inositol 4,5-bisphosphate (1-18:1, 2-16:1)  (nucleus)
   Genes: Q6CY01_KLULA

26. PI 4,5-P2 phospholipase C (1-18:1, 2-16:1), nucleus (No1) (r_3093No1)
   H2O [nucleus] + 1-phosphatidyl-1D-myo-inositol 4,5-bisphosphate (1-18:1, 2-16:1) [nucleus] + 3.2023e-07 prot_Q6CSI9 [cytoplasm] -> 1D-myo-inositol 1,4,5-trisphosphate [nucleus] + H+ [nucleus] + diglyceride (1-18:1, 2-16:1) [nucleus]
   Genes: Q6CSI9_KLULA

27. phosphatidylinositol 4-kinase (1-16:0, 2-18:1), nucleus (r_2848), EC 2.7.1.67
   ATP + 1-phosphatidyl-1D-myo-inositol (1-16:0, 2-18:1) -> ADP + H+ + 1-phosphatidyl-1D-myo-inositol 4-phosphate (1-16:0, 2-18:1)  (nucleus)
   Genes: Q6CUT6_KLULA

28. PI 4-P 5-kinase (1-16:0, 2-18:1), nucleus (r_2864), EC 2.7.1.68
   ATP + 1-phosphatidyl-1D-myo-inositol 4-phosphate (1-16:0, 2-18:1) -> ADP + H+ + 1-phosphatidyl-1D-myo-inositol 4,5-bisphosphate (1-16:0, 2-18:1)  (nucleus)
   Genes: Q6CY01_KLULA

29. PI 4,5-P2 phospholipase C (1-16:0, 2-18:1), nucleus (No1) (r_3094No1)
   H2O [nucleus] + 1-phosphatidyl-1D-myo-inositol 4,5-bisphosphate (1-16:0, 2-18:1) [nucleus] + 3.2023e-07 prot_Q6CSI9 [cytoplasm] -> 1D-myo-inositol 1,4,5-trisphosphate [nucleus] + H+ [nucleus] + diglyceride (1-16:0, 2-18:1) [nucleus]
   Genes: Q6CSI9_KLULA

30. phosphatidylinositol 4-kinase (1-16:1, 2-18:1), nucleus (r_2849), EC 2.7.1.67
   ATP + 1-phosphatidyl-1D-myo-inositol (1-16:1, 2-18:1) -> ADP + H+ + 1-phosphatidyl-1D-myo-inositol 4-phosphate (1-16:1, 2-18:1)  (nucleus)
   Genes: Q6CUT6_KLULA

31. PI 4-P 5-kinase (1-16:1, 2-18:1), nucleus (r_2865), EC 2.7.1.68
   ATP + 1-phosphatidyl-1D-myo-inositol 4-phosphate (1-16:1, 2-18:1) -> ADP + H+ + 1-phosphatidyl-1D-myo-inositol 4,5-bisphosphate (1-16:1, 2-18:1)  (nucleus)
   Genes: Q6CY01_KLULA

32. PI 4,5-P2 phospholipase C (1-16:1, 2-18:1), nucleus (No1) (r_3095No1)
   H2O [nucleus] + 1-phosphatidyl-1D-myo-inositol 4,5-bisphosphate (1-16:1, 2-18:1) [nucleus] + 3.2023e-07 prot_Q6CSI9 [cytoplasm] -> 1D-myo-inositol 1,4,5-trisphosphate [nucleus] + H+ [nucleus] + diglyceride (1-16:1, 2-18:1) [nucleus]
   Genes: Q6CSI9_KLULA

33. phosphatidylinositol 4-kinase (1-18:0, 2-18:1), nucleus (r_2850), EC 2.7.1.67
   ATP + 1-phosphatidyl-1D-myo-inositol (1-18:0, 2-18:1) -> ADP + H+ + 1-phosphatidyl-1D-myo-inositol 4-phosphate (1-18:0, 2-18:1)  (nucleus)
   Genes: Q6CUT6_KLULA

34. PI 4-P 5-kinase (1-18:0, 2-18:1), nucleus (r_2866), EC 2.7.1.68
   ATP + 1-phosphatidyl-1D-myo-inositol 4-phosphate (1-18:0, 2-18:1) -> ADP + H+ + 1-phosphatidyl-1D-myo-inositol 4,5-bisphosphate (1-18:0, 2-18:1)  (nucleus)
   Genes: Q6CY01_KLULA

35. PI 4,5-P2 phospholipase C (1-18:0, 2-18:1), nucleus (No1) (r_3096No1)
   H2O [nucleus] + 1-phosphatidyl-1D-myo-inositol 4,5-bisphosphate (1-18:0, 2-18:1) [nucleus] + 3.2023e-07 prot_Q6CSI9 [cytoplasm] -> 1D-myo-inositol 1,4,5-trisphosphate [nucleus] + H+ [nucleus] + diglyceride (1-18:0, 2-18:1) [nucleus]
   Genes: Q6CSI9_KLULA

36. phosphatidylinositol 4-kinase (1-18:1, 2-18:1), nucleus (r_2851), EC 2.7.1.67
   ATP + 1-phosphatidyl-1D-myo-inositol (1-18:1, 2-18:1) -> ADP + H+ + 1-phosphatidyl-1D-myo-inositol 4-phosphate (1-18:1, 2-18:1)  (nucleus)
   Genes: Q6CUT6_KLULA

37. PI 4-P 5-kinase (1-18:1, 2-18:1), nucleus (r_2867), EC 2.7.1.68
   ATP + 1-phosphatidyl-1D-myo-inositol 4-phosphate (1-18:1, 2-18:1) -> ADP + H+ + 1-phosphatidyl-1D-myo-inositol 4,5-bisphosphate (1-18:1, 2-18:1)  (nucleus)
   Genes: Q6CY01_KLULA

38. PI 4,5-P2 phospholipase C (1-18:1, 2-18:1), nucleus (No1) (r_3097No1)
   H2O [nucleus] + 1-phosphatidyl-1D-myo-inositol 4,5-bisphosphate (1-18:1, 2-18:1) [nucleus] + 3.2023e-07 prot_Q6CSI9 [cytoplasm] -> 1D-myo-inositol 1,4,5-trisphosphate [nucleus] + H+ [nucleus] + diglyceride (1-18:1, 2-18:1) [nucleus]
   Genes: Q6CSI9_KLULA

39. PI 3-P 5-kinase (1-16:0, 2-16:1), vacuolar membrane (r_2876), EC 2.7.1.150
   ATP + 1-phosphatidyl-1D-myo-inositol 3-phosphate (1-16:0, 2-16:1) -> H+ + ADP + 1-phosphatidyl-1D-myo-inositol 3,5-bisphosphate (1-16:0, 2-16:1)  (vacuolar membrane)
   Genes: Q6CS22_KLULA

40. PI 3-P 5-kinase (1-16:1, 2-16:1), vacuolar membrane (r_2877), EC 2.7.1.150
   ATP + 1-phosphatidyl-1D-myo-inositol 3-phosphate (1-16:1, 2-16:1) -> H+ + ADP + 1-phosphatidyl-1D-myo-inositol 3,5-bisphosphate (1-16:1, 2-16:1)  (vacuolar membrane)
   Genes: Q6CS22_KLULA

41. PI 3-P 5-kinase (1-18:0, 2-16:1), vacuolar membrane (r_2878), EC 2.7.1.150
   ATP + 1-phosphatidyl-1D-myo-inositol 3-phosphate (1-18:0, 2-16:1) -> H+ + ADP + 1-phosphatidyl-1D-myo-inositol 3,5-bisphosphate (1-18:0, 2-16:1)  (vacuolar membrane)
   Genes: Q6CS22_KLULA

42. PI 3-P 5-kinase (1-18:1, 2-16:1), vacuolar membrane (r_2879), EC 2.7.1.150
   ATP + 1-phosphatidyl-1D-myo-inositol 3-phosphate (1-18:1, 2-16:1) -> H+ + ADP + 1-phosphatidyl-1D-myo-inositol 3,5-bisphosphate (1-18:1, 2-16:1)  (vacuolar membrane)
   Genes: Q6CS22_KLULA

43. PI 3-P 5-kinase (1-16:0, 2-18:1), vacuolar membrane (r_2880), EC 2.7.1.150
   ATP + 1-phosphatidyl-1D-myo-inositol 3-phosphate (1-16:0, 2-18:1) -> H+ + ADP + 1-phosphatidyl-1D-myo-inositol 3,5-bisphosphate (1-16:0, 2-18:1)  (vacuolar membrane)
   Genes: Q6CS22_KLULA

44. PI 3-P 5-kinase (1-16:1, 2-18:1), vacuolar membrane (r_2881), EC 2.7.1.150
   ATP + 1-phosphatidyl-1D-myo-inositol 3-phosphate (1-16:1, 2-18:1) -> H+ + ADP + 1-phosphatidyl-1D-myo-inositol 3,5-bisphosphate (1-16:1, 2-18:1)  (vacuolar membrane)
   Genes: Q6CS22_KLULA

45. PI 3-P 5-kinase (1-18:0, 2-18:1), vacuolar membrane (r_2882), EC 2.7.1.150
   ATP + 1-phosphatidyl-1D-myo-inositol 3-phosphate (1-18:0, 2-18:1) -> H+ + ADP + 1-phosphatidyl-1D-myo-inositol 3,5-bisphosphate (1-18:0, 2-18:1)  (vacuolar membrane)
   Genes: Q6CS22_KLULA

46. PI 3-P 5-kinase (1-18:1, 2-18:1), vacuolar membrane (r_2883), EC 2.7.1.150
   ATP + 1-phosphatidyl-1D-myo-inositol 3-phosphate (1-18:1, 2-18:1) -> H+ + ADP + 1-phosphatidyl-1D-myo-inositol 3,5-bisphosphate (1-18:1, 2-18:1)  (vacuolar membrane)
   Genes: Q6CS22_KLULA

47. PI 3-P phosphatase (1-16:0, 2-16:1), ER membrane (r_3128), EC 3.1.3.-
   H2O + 1-phosphatidyl-1D-myo-inositol 3-phosphate (1-16:0, 2-16:1) -> phosphate + 1-phosphatidyl-1D-myo-inositol (1-16:0, 2-16:1)  (endoplasmic reticulum membrane)
   Genes: Q6CV68_KLULA

48. PI 3-P phosphatase (1-16:1, 2-16:1), ER membrane (r_3129), EC 3.1.3.-
   H2O + 1-phosphatidyl-1D-myo-inositol 3-phosphate (1-16:1, 2-16:1) -> phosphate + 1-phosphatidyl-1D-myo-inositol (1-16:1, 2-16:1)  (endoplasmic reticulum membrane)
   Genes: Q6CV68_KLULA

49. PI 3-P phosphatase (1-18:0, 2-16:1), ER membrane (r_3130), EC 3.1.3.-
   H2O + 1-phosphatidyl-1D-myo-inositol 3-phosphate (1-18:0, 2-16:1) -> phosphate + 1-phosphatidyl-1D-myo-inositol (1-18:0, 2-16:1)  (endoplasmic reticulum membrane)
   Genes: Q6CV68_KLULA

50. PI 3-P phosphatase (1-18:1, 2-16:1), ER membrane (r_3131), EC 3.1.3.-
   H2O + 1-phosphatidyl-1D-myo-inositol 3-phosphate (1-18:1, 2-16:1) -> phosphate + 1-phosphatidyl-1D-myo-inositol (1-18:1, 2-16:1)  (endoplasmic reticulum membrane)
   Genes: Q6CV68_KLULA

51. PI 3-P phosphatase (1-16:0, 2-18:1), ER membrane (r_3132), EC 3.1.3.-
   H2O + 1-phosphatidyl-1D-myo-inositol 3-phosphate (1-16:0, 2-18:1) -> phosphate + 1-phosphatidyl-1D-myo-inositol (1-16:0, 2-18:1)  (endoplasmic reticulum membrane)
   Genes: Q6CV68_KLULA

52. PI 3-P phosphatase (1-16:1, 2-18:1), ER membrane (r_3133), EC 3.1.3.-
   H2O + 1-phosphatidyl-1D-myo-inositol 3-phosphate (1-16:1, 2-18:1) -> phosphate + 1-phosphatidyl-1D-myo-inositol (1-16:1, 2-18:1)  (endoplasmic reticulum membrane)
   Genes: Q6CV68_KLULA

53. PI 3-P phosphatase (1-18:0, 2-18:1), ER membrane (r_3134), EC 3.1.3.-
   H2O + 1-phosphatidyl-1D-myo-inositol 3-phosphate (1-18:0, 2-18:1) -> phosphate + 1-phosphatidyl-1D-myo-inositol (1-18:0, 2-18:1)  (endoplasmic reticulum membrane)
   Genes: Q6CV68_KLULA

54. PI 3-P phosphatase (1-18:1, 2-18:1), ER membrane (r_3135), EC 3.1.3.-
   H2O + 1-phosphatidyl-1D-myo-inositol 3-phosphate (1-18:1, 2-18:1) -> phosphate + 1-phosphatidyl-1D-myo-inositol (1-18:1, 2-18:1)  (endoplasmic reticulum membrane)
   Genes: Q6CV68_KLULA

55. PI 3-P phosphatase (1-16:0, 2-16:1), Golgi membrane (r_3136), EC 3.1.3.-
   H2O + 1-phosphatidyl-1D-myo-inositol 3-phosphate (1-16:0, 2-16:1) -> phosphate + 1-phosphatidyl-1D-myo-inositol (1-16:0, 2-16:1)  (Golgi membrane)
   Genes: Q6CV68_KLULA

56. phosphatidylinositol 4-kinase (1-16:0, 2-16:1), Golgi membrane (r_2836), EC 2.7.1.67
   1-phosphatidyl-1D-myo-inositol (1-16:0, 2-16:1) + ATP -> H+ + ADP + 1-phosphatidyl-1D-myo-inositol 4-phosphate (1-16:0, 2-16:1)  (Golgi membrane)
   Genes: Q6CPT3_KLULA and Q6CUT6_KLULA

57. PI 4-P phosphatase (1-16:0, 2-16:1), Golgi membrane (r_3168), EC 3.1.3.-
   H2O + 1-phosphatidyl-1D-myo-inositol 4-phosphate (1-16:0, 2-16:1) -> phosphate + 1-phosphatidyl-1D-myo-inositol (1-16:0, 2-16:1)  (Golgi membrane)
   Genes: Q6CV68_KLULA

58. PI 3-P phosphatase (1-16:1, 2-16:1), Golgi membrane (r_3137), EC 3.1.3.-
   H2O + 1-phosphatidyl-1D-myo-inositol 3-phosphate (1-16:1, 2-16:1) -> phosphate + 1-phosphatidyl-1D-myo-inositol (1-16:1, 2-16:1)  (Golgi membrane)
   Genes: Q6CV68_KLULA

59. phosphatidylinositol 4-kinase (1-16:1, 2-16:1), Golgi membrane (r_2837), EC 2.7.1.67
   ATP + 1-phosphatidyl-1D-myo-inositol (1-16:1, 2-16:1) -> H+ + ADP + 1-phosphatidyl-1D-myo-inositol 4-phosphate (1-16:1, 2-16:1)  (Golgi membrane)
   Genes: Q6CPT3_KLULA and Q6CUT6_KLULA

60. PI 4-P phosphatase (1-16:1, 2-16:1), Golgi membrane (r_3169), EC 3.1.3.-
   H2O + 1-phosphatidyl-1D-myo-inositol 4-phosphate (1-16:1, 2-16:1) -> phosphate + 1-phosphatidyl-1D-myo-inositol (1-16:1, 2-16:1)  (Golgi membrane)
   Genes: Q6CV68_KLULA

61. PI 3-P phosphatase (1-18:0, 2-16:1), Golgi membrane (r_3138), EC 3.1.3.-
   H2O + 1-phosphatidyl-1D-myo-inositol 3-phosphate (1-18:0, 2-16:1) -> phosphate + 1-phosphatidyl-1D-myo-inositol (1-18:0, 2-16:1)  (Golgi membrane)
   Genes: Q6CV68_KLULA

62. phosphatidylinositol 4-kinase (1-18:0, 2-16:1), Golgi membrane (r_2838), EC 2.7.1.67
   ATP + 1-phosphatidyl-1D-myo-inositol (1-18:0, 2-16:1) -> H+ + ADP + 1-phosphatidyl-1D-myo-inositol 4-phosphate (1-18:0, 2-16:1)  (Golgi membrane)
   Genes: Q6CPT3_KLULA and Q6CUT6_KLULA

63. PI 4-P phosphatase (1-18:0, 2-16:1), Golgi membrane (r_3170), EC 3.1.3.-
   H2O + 1-phosphatidyl-1D-myo-inositol 4-phosphate (1-18:0, 2-16:1) -> phosphate + 1-phosphatidyl-1D-myo-inositol (1-18:0, 2-16:1)  (Golgi membrane)
   Genes: Q6CV68_KLULA

64. PI 3-P phosphatase (1-18:1, 2-16:1), Golgi membrane (r_3139), EC 3.1.3.-
   H2O + 1-phosphatidyl-1D-myo-inositol 3-phosphate (1-18:1, 2-16:1) -> phosphate + 1-phosphatidyl-1D-myo-inositol (1-18:1, 2-16:1)  (Golgi membrane)
   Genes: Q6CV68_KLULA

65. phosphatidylinositol 4-kinase (1-18:1, 2-16:1), Golgi membrane (r_2839), EC 2.7.1.67
   ATP + 1-phosphatidyl-1D-myo-inositol (1-18:1, 2-16:1) -> H+ + ADP + 1-phosphatidyl-1D-myo-inositol 4-phosphate (1-18:1, 2-16:1)  (Golgi membrane)
   Genes: Q6CPT3_KLULA and Q6CUT6_KLULA

66. PI 4-P phosphatase (1-18:1, 2-16:1), Golgi membrane (r_3171), EC 3.1.3.-
   H2O + 1-phosphatidyl-1D-myo-inositol 4-phosphate (1-18:1, 2-16:1) -> phosphate + 1-phosphatidyl-1D-myo-inositol (1-18:1, 2-16:1)  (Golgi membrane)
   Genes: Q6CV68_KLULA

67. PI 3-P phosphatase (1-16:0, 2-18:1), Golgi membrane (r_3140), EC 3.1.3.-
   H2O + 1-phosphatidyl-1D-myo-inositol 3-phosphate (1-16:0, 2-18:1) -> phosphate + 1-phosphatidyl-1D-myo-inositol (1-16:0, 2-18:1)  (Golgi membrane)
   Genes: Q6CV68_KLULA

68. phosphatidylinositol 4-kinase (1-16:0, 2-18:1), Golgi membrane (r_2840), EC 2.7.1.67
   ATP + 1-phosphatidyl-1D-myo-inositol (1-16:0, 2-18:1) -> H+ + ADP + 1-phosphatidyl-1D-myo-inositol 4-phosphate (1-16:0, 2-18:1)  (Golgi membrane)
   Genes: Q6CPT3_KLULA and Q6CUT6_KLULA

69. PI 4-P phosphatase (1-16:0, 2-18:1), Golgi membrane (r_3172), EC 3.1.3.-
   H2O + 1-phosphatidyl-1D-myo-inositol 4-phosphate (1-16:0, 2-18:1) -> phosphate + 1-phosphatidyl-1D-myo-inositol (1-16:0, 2-18:1)  (Golgi membrane)
   Genes: Q6CV68_KLULA

70. PI 3-P phosphatase (1-16:1, 2-18:1), Golgi membrane (r_3141), EC 3.1.3.-
   H2O + 1-phosphatidyl-1D-myo-inositol 3-phosphate (1-16:1, 2-18:1) -> phosphate + 1-phosphatidyl-1D-myo-inositol (1-16:1, 2-18:1)  (Golgi membrane)
   Genes: Q6CV68_KLULA

71. phosphatidylinositol 4-kinase (1-16:1, 2-18:1), Golgi membrane (r_2841), EC 2.7.1.67
   ATP + 1-phosphatidyl-1D-myo-inositol (1-16:1, 2-18:1) -> H+ + ADP + 1-phosphatidyl-1D-myo-inositol 4-phosphate (1-16:1, 2-18:1)  (Golgi membrane)
   Genes: Q6CPT3_KLULA and Q6CUT6_KLULA

72. PI 4-P phosphatase (1-16:1, 2-18:1), Golgi membrane (r_3173), EC 3.1.3.-
   H2O + 1-phosphatidyl-1D-myo-inositol 4-phosphate (1-16:1, 2-18:1) -> phosphate + 1-phosphatidyl-1D-myo-inositol (1-16:1, 2-18:1)  (Golgi membrane)
   Genes: Q6CV68_KLULA

73. PI 3-P phosphatase (1-18:0, 2-18:1), Golgi membrane (r_3142), EC 3.1.3.-
   H2O + 1-phosphatidyl-1D-myo-inositol 3-phosphate (1-18:0, 2-18:1) -> phosphate + 1-phosphatidyl-1D-myo-inositol (1-18:0, 2-18:1)  (Golgi membrane)
   Genes: Q6CV68_KLULA

74. phosphatidylinositol 4-kinase (1-18:0, 2-18:1), Golgi membrane (r_2842), EC 2.7.1.67
   ATP + 1-phosphatidyl-1D-myo-inositol (1-18:0, 2-18:1) -> H+ + ADP + 1-phosphatidyl-1D-myo-inositol 4-phosphate (1-18:0, 2-18:1)  (Golgi membrane)
   Genes: Q6CPT3_KLULA and Q6CUT6_KLULA

75. PI 4-P phosphatase (1-18:0, 2-18:1), Golgi membrane (r_3174), EC 3.1.3.-
   H2O + 1-phosphatidyl-1D-myo-inositol 4-phosphate (1-18:0, 2-18:1) -> phosphate + 1-phosphatidyl-1D-myo-inositol (1-18:0, 2-18:1)  (Golgi membrane)
   Genes: Q6CV68_KLULA

76. PI 3-P phosphatase (1-18:1, 2-18:1), Golgi membrane (r_3143), EC 3.1.3.-
   H2O + 1-phosphatidyl-1D-myo-inositol 3-phosphate (1-18:1, 2-18:1) -> phosphate + 1-phosphatidyl-1D-myo-inositol (1-18:1, 2-18:1)  (Golgi membrane)
   Genes: Q6CV68_KLULA

77. phosphatidylinositol 4-kinase (1-18:1, 2-18:1), Golgi membrane (r_2843), EC 2.7.1.67
   ATP + 1-phosphatidyl-1D-myo-inositol (1-18:1, 2-18:1) -> H+ + ADP + 1-phosphatidyl-1D-myo-inositol 4-phosphate (1-18:1, 2-18:1)  (Golgi membrane)
   Genes: Q6CPT3_KLULA and Q6CUT6_KLULA

78. PI 4-P phosphatase (1-18:1, 2-18:1), Golgi membrane (r_3175), EC 3.1.3.-
   H2O + 1-phosphatidyl-1D-myo-inositol 4-phosphate (1-18:1, 2-18:1) -> phosphate + 1-phosphatidyl-1D-myo-inositol (1-18:1, 2-18:1)  (Golgi membrane)
   Genes: Q6CV68_KLULA

79. PI 4-P phosphatase (1-16:0, 2-16:1), ER membrane (r_3160), EC 3.1.3.-
   H2O + 1-phosphatidyl-1D-myo-inositol 4-phosphate (1-16:0, 2-16:1) -> phosphate + 1-phosphatidyl-1D-myo-inositol (1-16:0, 2-16:1)  (endoplasmic reticulum membrane)
   Genes: Q6CV68_KLULA

80. PI 4-P phosphatase (1-16:1, 2-16:1), ER membrane (r_3161), EC 3.1.3.-
   H2O + 1-phosphatidyl-1D-myo-inositol 4-phosphate (1-16:1, 2-16:1) -> phosphate + 1-phosphatidyl-1D-myo-inositol (1-16:1, 2-16:1)  (endoplasmic reticulum membrane)
   Genes: Q6CV68_KLULA

81. PI 4-P phosphatase (1-18:0, 2-16:1), ER membrane (r_3162), EC 3.1.3.-
   H2O + 1-phosphatidyl-1D-myo-inositol 4-phosphate (1-18:0, 2-16:1) -> phosphate + 1-phosphatidyl-1D-myo-inositol (1-18:0, 2-16:1)  (endoplasmic reticulum membrane)
   Genes: Q6CV68_KLULA

82. PI 4-P phosphatase (1-18:1, 2-16:1), ER membrane (r_3163), EC 3.1.3.-
   H2O + 1-phosphatidyl-1D-myo-inositol 4-phosphate (1-18:1, 2-16:1) -> phosphate + 1-phosphatidyl-1D-myo-inositol (1-18:1, 2-16:1)  (endoplasmic reticulum membrane)
   Genes: Q6CV68_KLULA

83. PI 4-P phosphatase (1-16:0, 2-18:1), ER membrane (r_3164), EC 3.1.3.-
   H2O + 1-phosphatidyl-1D-myo-inositol 4-phosphate (1-16:0, 2-18:1) -> phosphate + 1-phosphatidyl-1D-myo-inositol (1-16:0, 2-18:1)  (endoplasmic reticulum membrane)
   Genes: Q6CV68_KLULA

84. PI 4-P phosphatase (1-16:1, 2-18:1), ER membrane (r_3165), EC 3.1.3.-
   H2O + 1-phosphatidyl-1D-myo-inositol 4-phosphate (1-16:1, 2-18:1) -> phosphate + 1-phosphatidyl-1D-myo-inositol (1-16:1, 2-18:1)  (endoplasmic reticulum membrane)
   Genes: Q6CV68_KLULA

85. PI 4-P phosphatase (1-18:0, 2-18:1), ER membrane (r_3166), EC 3.1.3.-
   H2O + 1-phosphatidyl-1D-myo-inositol 4-phosphate (1-18:0, 2-18:1) -> phosphate + 1-phosphatidyl-1D-myo-inositol (1-18:0, 2-18:1)  (endoplasmic reticulum membrane)
   Genes: Q6CV68_KLULA

86. PI 4-P phosphatase (1-18:1, 2-18:1), ER membrane (r_3167), EC 3.1.3.-
   H2O + 1-phosphatidyl-1D-myo-inositol 4-phosphate (1-18:1, 2-18:1) -> phosphate + 1-phosphatidyl-1D-myo-inositol (1-18:1, 2-18:1)  (endoplasmic reticulum membrane)
   Genes: Q6CV68_KLULA

87. PI 3,5-P2 phosphatase (1-16:0, 2-16:1), cell envelope (r_3176), EC 3.1.3.-, 3.1.3.36
   H2O + 1-phosphatidyl-1D-myo-inositol 3,5-bisphosphate (1-16:0, 2-16:1) -> 1-phosphatidyl-1D-myo-inositol 3-phosphate (1-16:0, 2-16:1) + phosphate  (cell envelope)
   Genes: KLLA0_F23551g [Q6CIW0_KLULA] or Q6CQV9_KLULA

88. PI 3-P phosphatase (1-16:0, 2-16:1), cell envelope (r_3112), EC 3.1.3.-, 3.1.3.36
   H2O + 1-phosphatidyl-1D-myo-inositol 3-phosphate (1-16:0, 2-16:1) -> 1-phosphatidyl-1D-myo-inositol (1-16:0, 2-16:1) + phosphate  (cell envelope)
   Genes: KLLA0_F23551g [Q6CIW0_KLULA] or Q6CQV9_KLULA

89. phosphatidylinositol 4-kinase (1-16:0, 2-16:1), cell envelope (r_2820), EC 2.7.1.67
   ATP + 1-phosphatidyl-1D-myo-inositol (1-16:0, 2-16:1) -> H+ + ADP + 1-phosphatidyl-1D-myo-inositol 4-phosphate (1-16:0, 2-16:1)  (cell envelope)
   Genes: Q6CK27_KLULA or Q6CSW6_KLULA

90. PI 4-P 5-kinase (1-16:0, 2-16:1), cell envelope (r_2868), EC 2.7.1.68
   ATP + 1-phosphatidyl-1D-myo-inositol 4-phosphate (1-16:0, 2-16:1) -> H+ + ADP + 1-phosphatidyl-1D-myo-inositol 4,5-bisphosphate (1-16:0, 2-16:1)  (cell envelope)
   Genes: Q6CY01_KLULA

91. PI 4,5-P2 phosphatase (1-16:0, 2-16:1), cell envelope (r_3192), EC 3.1.3.-, 3.1.3.36
   1-phosphatidyl-1D-myo-inositol 4,5-bisphosphate (1-16:0, 2-16:1) + H2O -> 1-phosphatidyl-1D-myo-inositol 4-phosphate (1-16:0, 2-16:1) + phosphate  (cell envelope)
   Genes: KLLA0_F23551g [Q6CIW0_KLULA] or Q6CQV9_KLULA

92. PI 4-P phosphatase (1-16:0, 2-16:1), cell envelope (r_3144), EC 3.1.3.-, 3.1.3.36
   1-phosphatidyl-1D-myo-inositol 4-phosphate (1-16:0, 2-16:1) + H2O -> 1-phosphatidyl-1D-myo-inositol (1-16:0, 2-16:1) + phosphate  (cell envelope)
   Genes: KLLA0_F23551g [Q6CIW0_KLULA] or Q6CQV9_KLULA

93. PI 3,5-P2 phosphatase (1-16:1, 2-16:1), cell envelope (r_3177), EC 3.1.3.-, 3.1.3.36
   H2O + 1-phosphatidyl-1D-myo-inositol 3,5-bisphosphate (1-16:1, 2-16:1) -> phosphate + 1-phosphatidyl-1D-myo-inositol 3-phosphate (1-16:1, 2-16:1)  (cell envelope)
   Genes: KLLA0_F23551g [Q6CIW0_KLULA] or Q6CQV9_KLULA

94. PI 3-P phosphatase (1-16:1, 2-16:1), cell envelope (r_3113), EC 3.1.3.-, 3.1.3.36
   H2O + 1-phosphatidyl-1D-myo-inositol 3-phosphate (1-16:1, 2-16:1) -> 1-phosphatidyl-1D-myo-inositol (1-16:1, 2-16:1) + phosphate  (cell envelope)
   Genes: KLLA0_F23551g [Q6CIW0_KLULA] or Q6CQV9_KLULA

95. phosphatidylinositol 4-kinase (1-16:1, 2-16:1), cell envelope (r_2821), EC 2.7.1.67
   ATP + 1-phosphatidyl-1D-myo-inositol (1-16:1, 2-16:1) -> H+ + ADP + 1-phosphatidyl-1D-myo-inositol 4-phosphate (1-16:1, 2-16:1)  (cell envelope)
   Genes: Q6CK27_KLULA or Q6CSW6_KLULA

96. PI 4-P 5-kinase (1-16:1, 2-16:1), cell envelope (r_2869), EC 2.7.1.68
   ATP + 1-phosphatidyl-1D-myo-inositol 4-phosphate (1-16:1, 2-16:1) -> H+ + ADP + 1-phosphatidyl-1D-myo-inositol 4,5-bisphosphate (1-16:1, 2-16:1)  (cell envelope)
   Genes: Q6CY01_KLULA

97. PI 4,5-P2 phosphatase (1-16:1, 2-16:1), cell envelope (r_3193), EC 3.1.3.-, 3.1.3.36
   1-phosphatidyl-1D-myo-inositol 4,5-bisphosphate (1-16:1, 2-16:1) + H2O -> 1-phosphatidyl-1D-myo-inositol 4-phosphate (1-16:1, 2-16:1) + phosphate  (cell envelope)
   Genes: KLLA0_F23551g [Q6CIW0_KLULA] or Q6CQV9_KLULA

98. PI 4-P phosphatase (1-16:1, 2-16:1), cell envelope (r_3145), EC 3.1.3.-, 3.1.3.36
   1-phosphatidyl-1D-myo-inositol 4-phosphate (1-16:1, 2-16:1) + H2O -> 1-phosphatidyl-1D-myo-inositol (1-16:1, 2-16:1) + phosphate  (cell envelope)
   Genes: KLLA0_F23551g [Q6CIW0_KLULA] or Q6CQV9_KLULA